Phosphotransferase system (PTS) - Arcanobacterium hippocoleae
KEGG pathway ahx02060
Organism: Arcanobacterium hippocoleae (Prokaryotes > Bacteria > Actinomycetota > Arcanobacterium)
Projected from a reference pathway through KEGG orthologs, so not all of it need apply to this organism.
Only part of this genome's gene assignments is listed here.
Class: Environmental Information Processing > Membrane transport

## Interactions and regulation (reference wiring, genes placed by orthology)
  Key: -> activation, -| inhibition, => induced expression, =| repressed expression, --- binding, -+- dissociation, ..> indirect effect, -/- lost interaction, ... state change.
  N-Acetyl-D-glucosamine is linked to nagE (relation type not given)
  nagE is linked to N-Acetyl-D-glucosamine 6-phosphate (relation type not given)

## Genes
  nagE (RQN30_08730): N-acetylglucosamine PTS system EIICBA or EIICB component [K02804; EC 2.7.1.193]
